One subsystem of AGORA2 Citrobacter amalonaticus YG6, a genome-scale metabolic model of Citrobacter amalonaticus YG6, version 2.01: 127 reactions and 14 genes (part 2 of 2).

62. 4-methyl-3-oxo-hexanoyl-ACPNADP+ oxidoreductase, EC 1.1.1.100
   4-methyl-3-oxo-hexanoyl-ACP + proton + Nicotinamide adenine dinucleotide phosphate - reduced ⇌ 4-methyl-3-hydroxy-hexanoyl-ACP + Nicotinamide adenine dinucleotide phosphate  (cytosol)
   Genes: Citrobacter_amalonaticus_YG6__.RAST.CDS.2572 or Citrobacter_amalonaticus_YG6__.RAST.CDS.4672 or Citrobacter_amalonaticus_YG6__.RAST.CDS.1976 or Citrobacter_amalonaticus_YG6__.RAST.CDS.3483 or Citrobacter_amalonaticus_YG6__.RAST.CDS.2437

63. 4-methyl-3-hydroxy-hexanoyl-ACP hydro-lyase, EC 4.2.1.59
   4-methyl-3-hydroxy-hexanoyl-ACP → 4-methyl-trans-hex-2-enoyl-ACP + Water  (cytosol)

64. 4-methyl-trans-hex-2-enoyl-ACPNAD+ oxidoreductase (A-specific), EC 1.3.1.9
   4-methyl-trans-hex-2-enoyl-ACP + proton + Nicotinamide adenine dinucleotide - reduced → 4-methyl-hexanoyl-ACP + Nicotinamide adenine dinucleotide  (cytosol)
   Genes: Citrobacter_amalonaticus_YG6__.RAST.CDS.3221

65. 4-methyl-hexanoyl-ACPmalonyl-[acyl-carrier-protein] C-acyltransferase (decarboxylating), EC 2.3.1.41
   4-methyl-hexanoyl-ACP + proton + Malonyl-[acyl-carrier protein] → 6-methyl-3-oxo-octanoyl-ACP + acyl carrier protein + Carbon dioxide  (cytosol)
   Genes: Citrobacter_amalonaticus_YG6__.RAST.CDS.2570 and (Citrobacter_amalonaticus_YG6__.RAST.CDS.2574 or Citrobacter_amalonaticus_YG6__.RAST.CDS.4675)

66. 6-methyl-3-oxo-octanoyl-ACPNADP+ oxidoreductase, EC 1.1.1.100
   6-methyl-3-oxo-octanoyl-ACP + proton + Nicotinamide adenine dinucleotide phosphate - reduced ⇌ 6-methyl-3-hydroxy-octanoyl-ACP + Nicotinamide adenine dinucleotide phosphate  (cytosol)
   Genes: Citrobacter_amalonaticus_YG6__.RAST.CDS.4672 or Citrobacter_amalonaticus_YG6__.RAST.CDS.2572 or Citrobacter_amalonaticus_YG6__.RAST.CDS.3483 or Citrobacter_amalonaticus_YG6__.RAST.CDS.2437 or Citrobacter_amalonaticus_YG6__.RAST.CDS.1976

67. 6-methyl-3-hydroxy-octanoyl-ACP hydro-lyase, EC 4.2.1.59
   6-methyl-3-hydroxy-octanoyl-ACP → 6-methyl-trans-oct-2-enoyl-ACP + Water  (cytosol)

68. 6-methyl-trans-oct-2-enoyl-ACPNAD+ oxidoreductase (A-specific), EC 1.3.1.9
   6-methyl-trans-oct-2-enoyl-ACP + proton + Nicotinamide adenine dinucleotide - reduced → 6-methyl-octanoyl-ACP + Nicotinamide adenine dinucleotide  (cytosol)
   Genes: Citrobacter_amalonaticus_YG6__.RAST.CDS.3221

69. 6-methyl-octanoyl-ACPmalonyl-[acyl-carrier-protein] C-acyltransferase (decarboxylating), EC 2.3.1.41
   6-methyl-octanoyl-ACP + proton + Malonyl-[acyl-carrier protein] → 8-methyl-3-oxo-decanoyl-ACP + acyl carrier protein + Carbon dioxide  (cytosol)
   Genes: Citrobacter_amalonaticus_YG6__.RAST.CDS.2570 and (Citrobacter_amalonaticus_YG6__.RAST.CDS.4675 or Citrobacter_amalonaticus_YG6__.RAST.CDS.2574)

70. 8-methyl-3-oxo-decanoyl-ACPNADP+ oxidoreductase, EC 1.1.1.100
   8-methyl-3-oxo-decanoyl-ACP + proton + Nicotinamide adenine dinucleotide phosphate - reduced ⇌ 8-methyl-3-hydroxy-decanoyl-ACP + Nicotinamide adenine dinucleotide phosphate  (cytosol)
   Genes: Citrobacter_amalonaticus_YG6__.RAST.CDS.2437 or Citrobacter_amalonaticus_YG6__.RAST.CDS.3483 or Citrobacter_amalonaticus_YG6__.RAST.CDS.1976 or Citrobacter_amalonaticus_YG6__.RAST.CDS.4672 or Citrobacter_amalonaticus_YG6__.RAST.CDS.2572

71. 8-methyl-3-hydroxy-decanoyl-ACP hydro-lyase, EC 4.2.1.59
   8-methyl-3-hydroxy-decanoyl-ACP → 8-methyl-trans-dec-2-enoyl-ACP + Water  (cytosol)

72. 8-methyl-trans-dec-2-enoyl-ACPNAD+ oxidoreductase (A-specific), EC 1.3.1.9
   8-methyl-trans-dec-2-enoyl-ACP + proton + Nicotinamide adenine dinucleotide - reduced → 8-methyl-decanoyl-ACP + Nicotinamide adenine dinucleotide  (cytosol)
   Genes: Citrobacter_amalonaticus_YG6__.RAST.CDS.3221

73. 8-methyl-decanoyl-ACPmalonyl-[acyl-carrier-protein] C-acyltransferase (decarboxylating), EC 2.3.1.41
   8-methyl-decanoyl-ACP + proton + Malonyl-[acyl-carrier protein] → 10-methyl-3-oxo-dodecanoyl-ACP + acyl carrier protein + Carbon dioxide  (cytosol)
   Genes: (Citrobacter_amalonaticus_YG6__.RAST.CDS.2574 or Citrobacter_amalonaticus_YG6__.RAST.CDS.4675) and Citrobacter_amalonaticus_YG6__.RAST.CDS.2570

74. 10-methyl-3-oxo-dodecanoyl-ACPNADP+ oxidoreductase, EC 1.1.1.100
   10-methyl-3-oxo-dodecanoyl-ACP + proton + Nicotinamide adenine dinucleotide phosphate - reduced ⇌ 10-methyl-3-hydroxy-dodecanoyl-ACP + Nicotinamide adenine dinucleotide phosphate  (cytosol)
   Genes: Citrobacter_amalonaticus_YG6__.RAST.CDS.4672 or Citrobacter_amalonaticus_YG6__.RAST.CDS.2572 or Citrobacter_amalonaticus_YG6__.RAST.CDS.1976 or Citrobacter_amalonaticus_YG6__.RAST.CDS.2437 or Citrobacter_amalonaticus_YG6__.RAST.CDS.3483

75. 10-methyl-3-hydroxy-dodecanoyl-ACP hydro-lyase, EC 4.2.1.59
   10-methyl-3-hydroxy-dodecanoyl-ACP → 10-methyl-trans-dodec-2-enoyl-ACP + Water  (cytosol)

76. 10-methyl-trans-dodec-2-enoyl-ACPNAD+ oxidoreductase (A-specific), EC 1.3.1.9
   10-methyl-trans-dodec-2-enoyl-ACP + proton + Nicotinamide adenine dinucleotide - reduced → 10-methyl-dodecanoyl-ACP + Nicotinamide adenine dinucleotide  (cytosol)
   Genes: Citrobacter_amalonaticus_YG6__.RAST.CDS.3221

77. 4-methyl-pentanoyl-ACPmalonyl-[acyl-carrier-protein] C-acyltransferase (decarboxylating), EC 2.3.1.41
   4-methyl-pentanoyl-ACP + proton + Malonyl-[acyl-carrier protein] → 6-methyl-3-oxo-heptanoyl-ACP + acyl carrier protein + Carbon dioxide  (cytosol)
   Genes: (Citrobacter_amalonaticus_YG6__.RAST.CDS.2574 or Citrobacter_amalonaticus_YG6__.RAST.CDS.4675) and Citrobacter_amalonaticus_YG6__.RAST.CDS.2570

78. 6-methyl-3-oxo-heptanoyl-ACPNADP+ oxidoreductase, EC 1.1.1.100
   6-methyl-3-oxo-heptanoyl-ACP + proton + Nicotinamide adenine dinucleotide phosphate - reduced ⇌ 6-methyl-3-hydroxy-heptanoyl-ACP + Nicotinamide adenine dinucleotide phosphate  (cytosol)
   Genes: Citrobacter_amalonaticus_YG6__.RAST.CDS.1976 or Citrobacter_amalonaticus_YG6__.RAST.CDS.3483 or Citrobacter_amalonaticus_YG6__.RAST.CDS.2437 or Citrobacter_amalonaticus_YG6__.RAST.CDS.4672 or Citrobacter_amalonaticus_YG6__.RAST.CDS.2572

79. 3-oxoacyl-[acyl-carrier-protein] synthase (n-C6:0), EC 2.3.1.41
   Butyryl-ACP (n-C4:0ACP) + proton + Malonyl-[acyl-carrier protein] → 3-Oxohexanoyl-[acyl-carrier protein] + acyl carrier protein + Carbon dioxide  (cytosol)
   Genes: (Citrobacter_amalonaticus_YG6__.RAST.CDS.2570 and (Citrobacter_amalonaticus_YG6__.RAST.CDS.2574 or Citrobacter_amalonaticus_YG6__.RAST.CDS.4675)) or Citrobacter_amalonaticus_YG6__.RAST.CDS.4261

80. 3-oxoacyl-[acyl-carrier-protein] reductase (n-C6:0), EC 1.1.1.100
   3-Oxohexanoyl-[acyl-carrier protein] + proton + Nicotinamide adenine dinucleotide phosphate - reduced ⇌ (R)-3-Hydroxyhexanoyl-[acyl-carrier protein] + Nicotinamide adenine dinucleotide phosphate  (cytosol)
   Genes: Citrobacter_amalonaticus_YG6__.RAST.CDS.1976 or Citrobacter_amalonaticus_YG6__.RAST.CDS.3483 or Citrobacter_amalonaticus_YG6__.RAST.CDS.2437 or Citrobacter_amalonaticus_YG6__.RAST.CDS.2572 or Citrobacter_amalonaticus_YG6__.RAST.CDS.4672

81. 3-hydroxyacyl-[acyl-carrier-protein] dehydratase (n-C6:0), EC 4.2.1.59
   (R)-3-Hydroxyhexanoyl-[acyl-carrier protein] → Water + trans-Hex-2-enoyl-[acyl-carrier protein]  (cytosol)

82. enoyl-[acyl-carrier-protein] reductase (NADH) (n-C6:0), EC 1.3.1.9
   proton + Nicotinamide adenine dinucleotide - reduced + trans-Hex-2-enoyl-[acyl-carrier protein] → Hexanoyl-ACP (n-C6:0ACP) + Nicotinamide adenine dinucleotide  (cytosol)
   Genes: Citrobacter_amalonaticus_YG6__.RAST.CDS.3221

83. 3-oxoacyl-[acyl-carrier-protein] synthase (n-C8:0), EC 2.3.1.41
   proton + Hexanoyl-ACP (n-C6:0ACP) + Malonyl-[acyl-carrier protein] → 3-Oxooctanoyl-[acyl-carrier protein] + acyl carrier protein + Carbon dioxide  (cytosol)
   Genes: ((Citrobacter_amalonaticus_YG6__.RAST.CDS.4675 or Citrobacter_amalonaticus_YG6__.RAST.CDS.2574) and Citrobacter_amalonaticus_YG6__.RAST.CDS.2570) or Citrobacter_amalonaticus_YG6__.RAST.CDS.4261

84. 3-oxoacyl-[acyl-carrier-protein] reductase (n-C8:0), EC 1.1.1.100
   3-Oxooctanoyl-[acyl-carrier protein] + proton + Nicotinamide adenine dinucleotide phosphate - reduced ⇌ (R)-3-Hydroxyoctanoyl-[acyl-carrier protein] + Nicotinamide adenine dinucleotide phosphate  (cytosol)
   Genes: Citrobacter_amalonaticus_YG6__.RAST.CDS.4672 or Citrobacter_amalonaticus_YG6__.RAST.CDS.2572 or Citrobacter_amalonaticus_YG6__.RAST.CDS.1976 or Citrobacter_amalonaticus_YG6__.RAST.CDS.3483 or Citrobacter_amalonaticus_YG6__.RAST.CDS.2437

85. 3-hydroxyacyl-[acyl-carrier-protein] dehydratase (n-C8:0), EC 4.2.1.59
   (R)-3-Hydroxyoctanoyl-[acyl-carrier protein] → Water + trans-Oct-2-enoyl-[acyl-carrier protein]  (cytosol)

86. enoyl-[acyl-carrier-protein] reductase (NADH) (n-C8:0), EC 1.3.1.9
   proton + Nicotinamide adenine dinucleotide - reduced + trans-Oct-2-enoyl-[acyl-carrier protein] → Nicotinamide adenine dinucleotide + Octanoyl-ACP (n-C8:0ACP)  (cytosol)
   Genes: Citrobacter_amalonaticus_YG6__.RAST.CDS.3221

87. 6-methyl-heptanoyl-ACPmalonyl-[acyl-carrier-protein] C-acyltransferase (decarboxylating), EC 2.3.1.41
   6-methyl-heptanoyl-ACP + proton + Malonyl-[acyl-carrier protein] → 8-methyl-3-oxo-nonanoyl-ACP + acyl carrier protein + Carbon dioxide  (cytosol)
   Genes: (Citrobacter_amalonaticus_YG6__.RAST.CDS.2574 or Citrobacter_amalonaticus_YG6__.RAST.CDS.4675) and Citrobacter_amalonaticus_YG6__.RAST.CDS.2570

88. 8-methyl-3-oxo-nonanoyl-ACPNADP+ oxidoreductase, EC 1.1.1.100
   8-methyl-3-oxo-nonanoyl-ACP + proton + Nicotinamide adenine dinucleotide phosphate - reduced ⇌ 8-methyl-3-hydroxy-nonanoyl-ACP + Nicotinamide adenine dinucleotide phosphate  (cytosol)
   Genes: Citrobacter_amalonaticus_YG6__.RAST.CDS.1976 or Citrobacter_amalonaticus_YG6__.RAST.CDS.2437 or Citrobacter_amalonaticus_YG6__.RAST.CDS.3483 or Citrobacter_amalonaticus_YG6__.RAST.CDS.2572 or Citrobacter_amalonaticus_YG6__.RAST.CDS.4672

89. 8-methyl-nonanoyl-ACPmalonyl-[acyl-carrier-protein] C-acyltransferase (decarboxylating), EC 2.3.1.41
   8-methyl-nonanoyl-ACP + proton + Malonyl-[acyl-carrier protein] → 10-methyl-3-oxo-undecanoyl-ACP + acyl carrier protein + Carbon dioxide  (cytosol)
   Genes: Citrobacter_amalonaticus_YG6__.RAST.CDS.2570 and (Citrobacter_amalonaticus_YG6__.RAST.CDS.4675 or Citrobacter_amalonaticus_YG6__.RAST.CDS.2574)

90. 10-methyl-3-oxo-undecanoyl-ACPNADP+ oxidoreductase, EC 1.1.1.100
   10-methyl-3-oxo-undecanoyl-ACP + proton + Nicotinamide adenine dinucleotide phosphate - reduced ⇌ 10-methyl-3-hydroxy-undecanoyl-ACP + Nicotinamide adenine dinucleotide phosphate  (cytosol)
   Genes: Citrobacter_amalonaticus_YG6__.RAST.CDS.2572 or Citrobacter_amalonaticus_YG6__.RAST.CDS.4672 or Citrobacter_amalonaticus_YG6__.RAST.CDS.3483 or Citrobacter_amalonaticus_YG6__.RAST.CDS.2437 or Citrobacter_amalonaticus_YG6__.RAST.CDS.1976

91. beta-ketoacyl-ACP synthase, EC 2.3.1.41
   Acetyl-ACP + proton + Malonyl-[acyl-carrier protein] → acyl carrier protein + Acetoacetyl-ACP + Carbon dioxide  (cytosol)
   Genes: (Citrobacter_amalonaticus_YG6__.RAST.CDS.2570 and (Citrobacter_amalonaticus_YG6__.RAST.CDS.4675 or Citrobacter_amalonaticus_YG6__.RAST.CDS.2574)) or Citrobacter_amalonaticus_YG6__.RAST.CDS.4261

92. 3-oxoacyl-[acyl-carrier-protein] reductase (n-C4:0), EC 1.1.1.100
   Acetoacetyl-ACP + proton + Nicotinamide adenine dinucleotide phosphate - reduced ⇌ (3R)-3-Hydroxyacyl-[acyl-carrier protein] + Nicotinamide adenine dinucleotide phosphate  (cytosol)
   Genes: Citrobacter_amalonaticus_YG6__.RAST.CDS.1976 or Citrobacter_amalonaticus_YG6__.RAST.CDS.2437 or Citrobacter_amalonaticus_YG6__.RAST.CDS.3483 or Citrobacter_amalonaticus_YG6__.RAST.CDS.2572 or Citrobacter_amalonaticus_YG6__.RAST.CDS.4672

93. 3-hydroxyacyl-[acyl-carrier-protein] dehydratase (n-C4:0), EC 4.2.1.59
   (3R)-3-Hydroxyacyl-[acyl-carrier protein] → But-2-enoyl-[acyl-carrier protein] + Water  (cytosol)

94. enoyl-[acyl-carrier-protein] reductase (NADH) (n-C4:0), EC 1.3.1.9
   But-2-enoyl-[acyl-carrier protein] + proton + Nicotinamide adenine dinucleotide - reduced → Butyryl-ACP (n-C4:0ACP) + Nicotinamide adenine dinucleotide  (cytosol)
   Genes: Citrobacter_amalonaticus_YG6__.RAST.CDS.3221

95. 12-methyl-trans-tridec-2-enoyl-ACPNAD+ oxidoreductase (A-specific), EC 1.3.1.9
   12-methyl-trans-tridec-2-enoyl-ACP + proton + Nicotinamide adenine dinucleotide - reduced → 12-methyl-tridecanoyl-ACP + Nicotinamide adenine dinucleotide  (cytosol)
   Genes: Citrobacter_amalonaticus_YG6__.RAST.CDS.3221

96. 14-methyl-trans-pentadec-2-enoyl-ACPNAD+ oxidoreductase (A-specific), EC 1.3.1.9
   14-methyl-trans-pentadec-2-enoyl-ACP + proton + Nicotinamide adenine dinucleotide - reduced → 14-methyl-pentadecanoyl-ACP + Nicotinamide adenine dinucleotide  (cytosol)
   Genes: Citrobacter_amalonaticus_YG6__.RAST.CDS.3221

97. 4-methyl-trans-pent-2-enoyl-ACPNAD+ oxidoreductase (A-specific), EC 1.3.1.9
   4-methyl-trans-pent-2-enoyl-ACP + proton + Nicotinamide adenine dinucleotide - reduced → 4-methyl-pentanoyl-ACP + Nicotinamide adenine dinucleotide  (cytosol)
   Genes: Citrobacter_amalonaticus_YG6__.RAST.CDS.3221

98. 6-methyl-trans-hept-2-enoyl-ACPNAD+ oxidoreductase (A-specific), EC 1.3.1.9
   6-methyl-trans-hept-2-enoyl-ACP + proton + Nicotinamide adenine dinucleotide - reduced → 6-methyl-heptanoyl-ACP + Nicotinamide adenine dinucleotide  (cytosol)
   Genes: Citrobacter_amalonaticus_YG6__.RAST.CDS.3221

99. 8-methyl-trans-non-2-enoyl-ACPNAD+ oxidoreductase (A-specific), EC 1.3.1.9
   8-methyl-trans-non-2-enoyl-ACP + proton + Nicotinamide adenine dinucleotide - reduced → 8-methyl-nonanoyl-ACP + Nicotinamide adenine dinucleotide  (cytosol)
   Genes: Citrobacter_amalonaticus_YG6__.RAST.CDS.3221

100. 3-hydroxyacyl-CoA dehydratase (3-hydroxyisobutyryl-CoA), EC 4.2.1.17
   2-Methylprop-2-enoyl-CoA + Water → (S)-3-Hydroxyisobutyryl-CoA  (cytosol)
   Genes: Citrobacter_amalonaticus_YG6__.RAST.CDS.4231 or Citrobacter_amalonaticus_YG6__.RAST.CDS.1634

101. 2-Methylprop-2-enoyl-CoA (2-Methylbut-2-enoyl-CoA), EC 4.2.1.17
   2-methylcrotonoyl-CoA(4-) + Water ⇌ (2S,3S)-3-hydroxy-2-methylbutanoyl-CoA(4-)  (cytosol)
   Genes: Citrobacter_amalonaticus_YG6__.RAST.CDS.4231 or Citrobacter_amalonaticus_YG6__.RAST.CDS.1634

102. 3-hydroxyacyl-CoA dehydrogenase (2-Methylacetoacetyl-CoA), EC 1.1.1.35
   (2S,3S)-3-hydroxy-2-methylbutanoyl-CoA(4-) + Nicotinamide adenine dinucleotide ⇌ 2-methylacetoacetyl-CoA(4-) + proton + Nicotinamide adenine dinucleotide - reduced  (cytosol)
   Genes: (Citrobacter_amalonaticus_YG6__.RAST.CDS.4231 or Citrobacter_amalonaticus_YG6__.RAST.CDS.1634) and unknown gene

103. Fatty-Acid- Coenzyme A Ligase (Tetradecanoate), EC 6.2.1.3
   ATP + Coenzyme A + tetradecanoate (n-C14:0) → AMP + Diphosphate + Tetradecanoyl-CoA (n-C14:0CoA)  (cytosol)
   Genes: Citrobacter_amalonaticus_YG6__.RAST.CDS.2461 or Citrobacter_amalonaticus_YG6__.RAST.CDS.1311

104. C160 Fatty Acid Activation, EC 6.2.1.3
   ATP + Coenzyme A + Hexadecanoate (n-C16:0) → AMP + Palmitoyl-CoA (n-C16:0CoA) + Diphosphate  (cytosol)
   Genes: Citrobacter_amalonaticus_YG6__.RAST.CDS.1311 or Citrobacter_amalonaticus_YG6__.RAST.CDS.2461

105. Fatty-Acid- Coenzyme A Ligase (Hexadecenoate)
   ATP + Coenzyme A + Hexadecenoate (n-C16:1) ⇌ AMP + Hexadecenoyl-CoA (n-C16:1CoA) + Diphosphate  (cytosol)
   Genes: Citrobacter_amalonaticus_YG6__.RAST.CDS.1311 or Citrobacter_amalonaticus_YG6__.RAST.CDS.2461

106. C180 Fatty Acid Activation, EC 6.2.1.3
   ATP + Coenzyme A + octadecanoate (n-C18:0) → AMP + Diphosphate + Stearoyl-CoA (n-C18:0CoA)  (cytosol)
   Genes: Citrobacter_amalonaticus_YG6__.RAST.CDS.2461 or Citrobacter_amalonaticus_YG6__.RAST.CDS.1311

107. C181 Fatty Acid Activation, EC 6.2.1.3
   ATP + Coenzyme A + octadecenoate (n-C18:1) → AMP + Octadecenoyl-CoA (n-C18:1CoA) + Diphosphate  (cytosol)
   Genes: Citrobacter_amalonaticus_YG6__.RAST.CDS.1311 or Citrobacter_amalonaticus_YG6__.RAST.CDS.2461

108. fatty-acid--CoA ligase (ANTEISO15), EC 6.2.1.3
   ATP + Coenzyme A + Fatty acid (Anteiso-C15:0) ⇌ fa4coa,Anteiso-C15:0 CoA Anteisopentadecanoyl-CoA + AMP + Diphosphate  (cytosol)
   Genes: Citrobacter_amalonaticus_YG6__.RAST.CDS.2461 or Citrobacter_amalonaticus_YG6__.RAST.CDS.1311

109. fatty-acid--CoA ligase (ANTEISO17), EC 6.2.1.3
   ATP + Coenzyme A + Fatty acid (Anteiso-C17:0) ⇌ fa12coa,Anteiso-C17:0 CoA Anteisoheptadecanoyl-CoA + AMP + Diphosphate  (cytosol)
   Genes: Citrobacter_amalonaticus_YG6__.RAST.CDS.2461 or Citrobacter_amalonaticus_YG6__.RAST.CDS.1311

110. fatty-acid--CoA ligase (ISO14), EC 6.2.1.3
   ATP + Coenzyme A + Fatty acid (Iso-C14:0) ⇌ AMP + fa1coa,Iso-C14:0 CoA Isotetradecanoyl-CoA + Diphosphate  (cytosol)
   Genes: Citrobacter_amalonaticus_YG6__.RAST.CDS.2461 or Citrobacter_amalonaticus_YG6__.RAST.CDS.1311

111. fatty-acid--CoA ligase (ISO15), EC 6.2.1.3
   ATP + Coenzyme A + Fatty acid (Iso-C15:0) ⇌ AMP + fa3coa,Iso-C15:0 CoA Isopentadecanoyl-CoA + Diphosphate  (cytosol)
   Genes: Citrobacter_amalonaticus_YG6__.RAST.CDS.1311 or Citrobacter_amalonaticus_YG6__.RAST.CDS.2461

112. fatty-acid--CoA ligase (ISO16), EC 6.2.1.3
   ATP + Coenzyme A + Fatty acid (iso-C16:0) ⇌ AMP + fa6coa,Iso-C16:0 CoA Isohexadecanoyl-CoA + Diphosphate  (cytosol)
   Genes: Citrobacter_amalonaticus_YG6__.RAST.CDS.1311 or Citrobacter_amalonaticus_YG6__.RAST.CDS.2461

113. fatty-acid--CoA ligase (ISO17), EC 6.2.1.3
   ATP + Coenzyme A + Fatty acid (Iso-C17:0) ⇌ AMP + fa11coa, Iso-C17:0 CoA Isoheptadecanoyl-CoA + Diphosphate  (cytosol)
   Genes: Citrobacter_amalonaticus_YG6__.RAST.CDS.2461 or Citrobacter_amalonaticus_YG6__.RAST.CDS.1311

114. 3-hydroxyacyl-CoA dehydrogenase (acetoacetyl-CoA), EC 1.1.1.35
   Acetoacetyl-CoA + proton + Nicotinamide adenine dinucleotide - reduced ⇌ (S)-3-hydroxybutanoyl-CoA(4-) + Nicotinamide adenine dinucleotide  (cytosol)
   Genes: unknown gene and (Citrobacter_amalonaticus_YG6__.RAST.CDS.1634 or Citrobacter_amalonaticus_YG6__.RAST.CDS.4231)

115. 3-hydroxyacyl-CoA dehydratase (3-hydroxybutanoyl-CoA), EC 4.2.1.17
   (S)-3-hydroxybutanoyl-CoA(4-) ⇌ crotonoyl-CoA(4-) + Water  (cytosol)
   Genes: Citrobacter_amalonaticus_YG6__.RAST.CDS.1634 or Citrobacter_amalonaticus_YG6__.RAST.CDS.4231

116. 3-hydroxyacyl-CoA dehydrogenase (3-oxohexanoyl-CoA), EC 1.1.1.35
   3-Oxohexanoyl-CoA + proton + Nicotinamide adenine dinucleotide - reduced ⇌ (S)-3-Hydroxyhexanoyl-CoA + Nicotinamide adenine dinucleotide  (cytosol)
   Genes: (Citrobacter_amalonaticus_YG6__.RAST.CDS.4231 or Citrobacter_amalonaticus_YG6__.RAST.CDS.1634) and unknown gene

117. 3-hydroxyacyl-CoA dehydrogenase (3-oxooctanoyl-CoA), EC 1.1.1.35
   3-Oxooctanoyl-CoA + proton + Nicotinamide adenine dinucleotide - reduced ⇌ (S)-3-Hydroxyoctanoyl-CoA + Nicotinamide adenine dinucleotide  (cytosol)
   Genes: unknown gene and (Citrobacter_amalonaticus_YG6__.RAST.CDS.1634 or Citrobacter_amalonaticus_YG6__.RAST.CDS.4231)

118. 3-hydroxyacyl-CoA dehydratase (3-hydroxyoctanoyl-CoA), EC 4.2.1.17
   (S)-3-Hydroxyoctanoyl-CoA ⇌ Water + trans-Oct-2-enoyl-CoA  (cytosol)
   Genes: Citrobacter_amalonaticus_YG6__.RAST.CDS.4231 or Citrobacter_amalonaticus_YG6__.RAST.CDS.1634

119. 3-hydroxyacyl-CoA dehydrogenase (3-oxodecanoyl-CoA), EC 1.1.1.35
   3-Oxodecanoyl-CoA + proton + Nicotinamide adenine dinucleotide - reduced ⇌ (S)-3-Hydroxydecanoyl-CoA + Nicotinamide adenine dinucleotide  (cytosol)
   Genes: (Citrobacter_amalonaticus_YG6__.RAST.CDS.4231 or Citrobacter_amalonaticus_YG6__.RAST.CDS.1634) and unknown gene

120. 3-hydroxyacyl-CoA dehydratase (3-hydroxydecanoyl-CoA), EC 4.2.1.17
   (S)-3-Hydroxydecanoyl-CoA ⇌ trans-Dec-2-enoyl-CoA + Water  (cytosol)
   Genes: Citrobacter_amalonaticus_YG6__.RAST.CDS.1634 or Citrobacter_amalonaticus_YG6__.RAST.CDS.4231

121. 3-hydroxyacyl-CoA dehydrogenase (3-oxododecanoyl-CoA), EC 1.1.1.35
   3-Oxododecanoyl-CoA + proton + Nicotinamide adenine dinucleotide - reduced ⇌ (S)-3-Hydroxydodecanoyl-CoA + Nicotinamide adenine dinucleotide  (cytosol)
   Genes: unknown gene and (Citrobacter_amalonaticus_YG6__.RAST.CDS.1634 or Citrobacter_amalonaticus_YG6__.RAST.CDS.4231)

122. 3-hydroxyacyl-CoA dehydratase (3-hydroxydodecanoyl-CoA), EC 4.2.1.17
   (S)-3-Hydroxydodecanoyl-CoA ⇌ trans-Dodec-2-enoyl-CoA + Water  (cytosol)
   Genes: Citrobacter_amalonaticus_YG6__.RAST.CDS.4231 or Citrobacter_amalonaticus_YG6__.RAST.CDS.1634

123. 3-hydroxyacyl-CoA dehydrogenase (3-oxotetradecanoyl-CoA), EC 1.1.1.35
   3-Oxotetradecanoyl-CoA + proton + Nicotinamide adenine dinucleotide - reduced ⇌ (S)-3-Hydroxytetradecanoyl-CoA + Nicotinamide adenine dinucleotide  (cytosol)
   Genes: (Citrobacter_amalonaticus_YG6__.RAST.CDS.1634 or Citrobacter_amalonaticus_YG6__.RAST.CDS.4231) and unknown gene

124. 3-hydroxyacyl-CoA dehydratase (3-hydroxytetradecanoyl-CoA), EC 4.2.1.17
   (S)-3-Hydroxytetradecanoyl-CoA ⇌ Water + trans-Tetradec-2-enoyl-CoA  (cytosol)
   Genes: Citrobacter_amalonaticus_YG6__.RAST.CDS.1634 or Citrobacter_amalonaticus_YG6__.RAST.CDS.4231

125. 3-hydroxyacyl-CoA dehydrogenase (3-oxohexadecanoyl-CoA), EC 1.1.1.35
   3-oxopalmitoyl-CoA(4-) + proton + Nicotinamide adenine dinucleotide - reduced ⇌ (S)-3-Hydroxyhexadecanoyl-CoA + Nicotinamide adenine dinucleotide  (cytosol)
   Genes: unknown gene and (Citrobacter_amalonaticus_YG6__.RAST.CDS.1634 or Citrobacter_amalonaticus_YG6__.RAST.CDS.4231)

126. 3-hydroxyacyl-CoA dehydratase (3-hydroxyhexadecanoyl-CoA), EC 4.2.1.17
   (S)-3-Hydroxyhexadecanoyl-CoA ⇌ Water + trans-Hexadec-2-enoyl-CoA  (cytosol)
   Genes: Citrobacter_amalonaticus_YG6__.RAST.CDS.4231 or Citrobacter_amalonaticus_YG6__.RAST.CDS.1634

127. 3-hydroxyadipyl-CoA dehydrogenase (NADH), EC 1.1.1.35
   (3S)-3-Hydroxyadipyl-CoA + Nicotinamide adenine dinucleotide → proton + Nicotinamide adenine dinucleotide - reduced + 3-Oxoadipyl-CoA  (cytosol)
   Genes: unknown gene and (Citrobacter_amalonaticus_YG6__.RAST.CDS.1634 or Citrobacter_amalonaticus_YG6__.RAST.CDS.4231)

Subsystem: Fatty acid synthesis